# Chromatin organisation > nucleosome remodeling > SWI/SNF chromatin remodeling complexes > core modules > component ARP7

Organism: Olea europaea
Source: MapMan bin assignment (PLAZA 5.0)

Genes assigned to this bin (1):
- Oeu000673.1

Identifier: 12.4.1.1.4
Parent bin: Chromatin organisation > nucleosome remodeling > SWI/SNF chromatin remodeling complexes > core modules
